Tetrahydrofolate biosynthesis in Botryotinia calthae

Class: Cofactor biosynthesis. Proteins placed by automatic annotation (unreviewed entries).

Sub-pathway: 4-aminobenzoate from chorismate
Step 1 of 2: aminodeoxychorismate synthase (EC 2.6.1.85). Genes: BOTCAL_0020g00230 (A0A4Y8DF69)
  chorismate + L-glutamine = 4-amino-4-deoxychorismate + L-glutamate [RHEA:11672]

Sub-pathway: 7,8-dihydrofolate from 2-amino-4-hydroxy-6-hydroxymethyl-7,8-dihydropteridine diphosphate and 4-aminobenzoate
Step 1 of 2: dihydropteroate synthase (EC 2.5.1.15); 2-amino-4-hydroxy-6-hydroxymethyldihydropteridine diphosphokinase (EC 2.7.6.3); dihydroneopterin aldolase (EC 4.1.2.25). Genes: BOTCAL_0554g00050 (A0A4Y8CMM5)
  (7,8-dihydropterin-6-yl)methyl diphosphate + 4-aminobenzoate = 7,8-dihydropteroate + diphosphate [RHEA:19949]
  6-hydroxymethyl-7,8-dihydropterin + ATP = (7,8-dihydropterin-6-yl)methyl diphosphate + AMP + H(+) [RHEA:11412]
  7,8-dihydroneopterin = 6-hydroxymethyl-7,8-dihydropterin + glycolaldehyde [RHEA:10540]
